Organism: Cuscuta australis. Proteins placed by automatic annotation (unreviewed entries).

Member: tetrahydrofolate synthase (EC 6.3.2.17). Genes: DM860_010766 (A0A328DZT7)
  (6S)-5,6,7,8-tetrahydrofolyl-(gamma-L-Glu)(n) + L-glutamate + ATP = (6S)-5,6,7,8-tetrahydrofolyl-(gamma-L-Glu)(n+1) + ADP + phosphate + H(+) [RHEA:10580]

Pathway: tetrahydrofolylpolyglutamate biosynthesis (cofactor biosynthesis) in Cuscuta australis.
